Regulon: Scf00001.g375 targets
Species: Utricularia gibba
Database: PlantRegMap
Method: promoter scan with the factor's binding motif, no further support

Genes with the motif in their promoter (984):
Scf00466.g18138, Scf00211.g12708, Scf00170.g11423, Scf00602.g19975, Scf00021.g2890, Scf00563.g19490, Scf00004.g812, Scf00694.g20871, Scf00031.g3849, Scf00387.g16752, Scf01785.g25348, Scf00666.g20628, Scf00158.g10950, Scf00007.g1290, Scf00051.g5547, Scf00145.g10450, Scf00097.g8319, Scf00431.g17552, Scf00744.g21359, Scf00172.g11476, Scf00073.g6930, Scf00115.g9208, Scf00434.g17622, Scf00035.g4208, Scf00608.g20039,
Scf00132.g9978, Scf00229.g13257, Scf00100.g8430, Scf00005.g1065, Scf00134.g10082, Scf00668.g20652, Scf00101.g8520, Scf00107.g8822, Scf00327.g15550, Scf00472.g18235, Scf00224.g13094, Scf00002.g443, Scf00092.g8011, Scf00750.g21413, Scf00102.g8595, Scf00400.g17000, Scf00373.g16479, Scf00283.g14621, Scf00204.g12459, Scf00030.g3828, Scf00013.g2022, Scf00510.g18815, Scf00218.g12921, Scf00003.g658, Scf00793.g21806,
Scf00717.g21096, Scf00270.g14266, Scf00282.g14577, Scf00044.g5041, Scf00487.g18470, Scf00655.g20522, Scf00036.g4308, Scf00534.g19130, Scf00031.g3925, Scf00044.g5035, Scf00080.g7322, Scf00132.g9989, Scf00768.g21580, Scf00171.g11448, Scf00109.g8891, Scf00503.g18706, Scf00138.g10181, Scf00018.g2594, Scf00753.g21432, Scf00040.g4665, Scf00025.g3285, Scf00698.g20923, Scf00026.g3375, Scf00717.g21095, Scf00245.g13665,
Scf00448.g17847, Scf00357.g16177, Scf01328.g24530, Scf00012.g1929, Scf00225.g13120, Scf00310.g15212, Scf00423.g17423, Scf00082.g7519, Scf00007.g1253, Scf00027.g3463, Scf00074.g6991, Scf00019.g2654, Scf00260.g14041, Scf00112.g9060, Scf00453.g17922, Scf00123.g9614, Scf00050.g5435, Scf00473.g18251, Scf00129.g9852, Scf00834.g22113, Scf00688.g20813, Scf00790.g21788, Scf00018.g2618, Scf00347.g15962, Scf00346.g15939,
Scf01016.g23271, Scf00332.g15664, Scf00140.g10270, Scf00639.g20339, Scf00218.g12929, Scf00021.g2897, Scf01082.g23625, Scf00802.g21890, Scf01624.g25147, Scf00258.g13985, Scf00278.g14485, Scf00050.g5459, Scf00046.g5171, Scf00119.g9405, Scf00004.g804, Scf00827.g22064, Scf00042.g4818, Scf00415.g17272, Scf00004.g909, Scf00639.g20343, Scf02390.g25829, Scf00029.g3683, Scf00094.g8159, Scf00025.g3290, Scf00117.g9282,
Scf00145.g10420, Scf00038.g4476, Scf00113.g9128, Scf00880.g22453, Scf00053.g5702, Scf00125.g9679, Scf00010.g1705, Scf00032.g3979, Scf01261.g24336, ctg11918.g26780, Scf00320.g15406, Scf00387.g16753, Scf00231.g13306, Scf02898.g26054, Scf00161.g11066, Scf00274.g14378, Scf00187.g11906, Scf00231.g13305, Scf00197.g12252, Scf00572.g19617, Scf00146.g10466, Scf00413.g17233, Scf00056.g5871, Scf00129.g9851, Scf00433.g17585,
Scf00001.g166, Scf00035.g4201, Scf00090.g7940, Scf01433.g24808, Scf00729.g21216, Scf00040.g4628, ctg09882.g26565, Scf00455.g17967, Scf00264.g14120, Scf00976.g23060, Scf00812.g21962, Scf01013.g23255, Scf00215.g12854, Scf00014.g2085, Scf00072.g6880, Scf00568.g19565, Scf00008.g1368, Scf00827.g22063, Scf00066.g6558, Scf00220.g12985, Scf00001.g167, Scf01669.g25209, Scf00004.g820, Scf00223.g13059, Scf00724.g21167,
Scf01153.g23969, Scf00120.g9459, Scf00913.g22681, Scf00049.g5414, Scf00027.g3444, Scf00276.g14426, Scf00752.g21426, Scf00084.g7628, Scf01657.g25187, Scf00497.g18635, Scf00768.g21581, Scf00161.g11091, Scf00698.g20924, Scf04355.g26437, Scf00016.g2394, Scf00170.g11430, Scf00245.g13677, Scf00037.g4420, Scf00049.g5424, Scf00098.g8385, Scf00047.g5209, Scf00361.g16273, Scf00030.g3827, Scf00065.g6509, Scf00061.g6279,
Scf00639.g20342, ctg10345.g26620, Scf00070.g6799, Scf00264.g14110, Scf00026.g3376, Scf01265.g24352, Scf00170.g11394, Scf00375.g16528, Scf00123.g9576, Scf00086.g7682, Scf00564.g19513, Scf00021.g2976, Scf00940.g22841, Scf00009.g1542, Scf00012.g1918, Scf00662.g20588, Scf00103.g8617, Scf00717.g21094, Scf00029.g3659, Scf00267.g14200, Scf00046.g5153, Scf00040.g4623, Scf00025.g3253, Scf00050.g5443, Scf00647.g20427,
Scf00397.g16945, Scf00002.g468, Scf00178.g11639, Scf00367.g16363, Scf00001.g239, Scf00132.g9973, Scf00286.g14679, Scf00036.g4304, Scf00139.g10238, Scf00892.g22546, Scf00330.g15621, Scf00020.g2803, Scf00451.g17899, Scf00549.g19334, Scf01441.g24827, Scf00481.g18351, Scf00004.g910, Scf00163.g11177, Scf00353.g16096, Scf00001.g164, Scf00179.g11641, Scf00001.g266, Scf00004.g880, Scf00156.g10846, Scf00007.g1233,
Scf00016.g2345, Scf00096.g8290, Scf00170.g11428, Scf01433.g24807, Scf00040.g4674, Scf00298.g14974, Scf00062.g6339, Scf00017.g2423, Scf00280.g14519, Scf00377.g16554, Scf00050.g5469, Scf00331.g15641, Scf00066.g6586, Scf00048.g5303, Scf00173.g11497, Scf00064.g6459, Scf00250.g13786, Scf00527.g19029, Scf00564.g19501, Scf00002.g441, Scf01389.g24683, Scf00139.g10243, Scf00198.g12278, Scf00052.g5620, Scf00105.g8709,
Scf00014.g2093, Scf02725.g25990, Scf00043.g4920, Scf01534.g25013, Scf00564.g19504, Scf00266.g14171, Scf00271.g14312, Scf00024.g3173, Scf00116.g9233, Scf00458.g18035, Scf00087.g7741, Scf00066.g6547, Scf00002.g527, Scf00151.g10683, Scf00354.g16123, Scf00013.g1980, Scf00341.g15849, Scf00133.g10045, Scf00202.g12399, Scf01349.g24590, Scf00139.g10234, Scf00222.g13048, Scf00082.g7497, Scf00115.g9193, Scf01420.g24768,
Scf00117.g9286, Scf00110.g8961, Scf00117.g9283, Scf00056.g5906, Scf00124.g9661, Scf00610.g20063, Scf00459.g18040, Scf00003.g597, Scf00095.g8227, Scf00034.g4155, Scf00456.g18001, Scf00052.g5611, Scf00066.g6546, Scf00416.g17306, Scf00175.g11539, Scf00386.g16738, Scf00002.g526, Scf00358.g16206, Scf00741.g21325, Scf00277.g14466, Scf04544.g26494, Scf00254.g13876, Scf00060.g6191, Scf00075.g7046, Scf00202.g12394,
Scf00017.g2437, Scf00123.g9615, Scf01226.g24227, Scf00091.g7987, Scf00010.g1595, Scf00080.g7377, Scf00207.g12590, Scf00555.g19407, Scf00480.g18339, Scf00007.g1204, Scf00204.g12484, Scf00789.g21779, Scf00234.g13398, Scf00387.g16747, Scf00213.g12783, Scf00001.g227, Scf00179.g11652, Scf00084.g7605, Scf00005.g943, Scf00020.g2806, Scf02024.g25577, Scf00064.g6437, Scf00250.g13775, Scf00057.g5983, Scf00045.g5048,
Scf00996.g23172, Scf00299.g14983, Scf02093.g25637, Scf00261.g14054, Scf00102.g8552, Scf00025.g3300, Scf00010.g1706, Scf00131.g9927, Scf00091.g7998, Scf00643.g20393, Scf00379.g16606, Scf00118.g9385, Scf00003.g714, Scf00033.g4091, Scf00111.g8982, Scf00308.g15193, Scf00977.g23070, Scf00691.g20857, Scf00163.g11172, Scf00031.g3894, Scf00187.g11905, Scf00103.g8637, Scf00018.g2555, Scf00001.g349, Scf00938.g22834,
Scf00361.g16282, Scf00602.g19974, Scf00034.g4111, Scf00244.g13641, Scf01216.g24198, Scf00047.g5214, Scf00028.g3567, Scf00509.g18805, Scf00106.g8763, Scf00001.g83, Scf00015.g2273, Scf00009.g1491, Scf00286.g14684, Scf00243.g13609, Scf00054.g5780, Scf00372.g16470, Scf00523.g19001, Scf00012.g1928, Scf00845.g22204, Scf00229.g13256, Scf00097.g8330, Scf00050.g5475, Scf00895.g22564, Scf00528.g19053, Scf00266.g14165,
Scf00603.g19989, Scf00096.g8252, Scf00001.g260, Scf00005.g988, Scf00145.g10455, Scf00014.g2105, Scf00014.g2143, Scf00015.g2202, Scf00039.g4593, Scf00144.g10401, Scf00250.g13766, Scf01399.g24715, Scf00006.g1181, Scf00099.g8398, Scf00410.g17184, Scf00066.g6542, Scf00211.g12692, Scf00046.g5190, Scf01206.g24160, Scf00019.g2740, Scf00074.g7002, ctg13435.g26925, Scf01190.g24105, ctg17322.g27183, Scf00612.g20086,
Scf01019.g23288, Scf00602.g19973, Scf00149.g10615, Scf00328.g15563, Scf00422.g17408, Scf01552.g25052, ctg13357.g26919, Scf00057.g5994, Scf00444.g17795, Scf00374.g16507, ctg17513.g27195, Scf00938.g22830, Scf00167.g11284, Scf00091.g7980, Scf00020.g2777, Scf00095.g8181, Scf00059.g6107, Scf00337.g15769, Scf00570.g19593, Scf00017.g2508, Scf00970.g23033, Scf00617.g20118, Scf00614.g20098, Scf00034.g4175, Scf01220.g24208,
Scf00198.g12263, Scf00116.g9234, Scf00004.g860, Scf00597.g19903, Scf00005.g971, Scf00187.g11891, Scf00486.g18467, Scf00031.g3924, Scf00127.g9785, Scf00127.g9786, Scf00202.g12400, Scf02024.g25576, Scf00146.g10465, Scf00050.g5427, Scf00423.g17424, Scf00528.g19041, Scf00019.g2725, Scf00096.g8237, Scf00010.g1709, Scf00051.g5539, Scf02247.g25736, Scf00061.g6241, Scf00332.g15665, ctg12812.g26869, Scf00573.g19638,
Scf00871.g22383, ctg57901.g28425, Scf00040.g4668, Scf01256.g24317, Scf00124.g9658, Scf00016.g2395, Scf00386.g16730, Scf00752.g21424, Scf00168.g11320, Scf01235.g24257, Scf00441.g17726, Scf02114.g25660, Scf00112.g9069, Scf00049.g5416, Scf00039.g4594, Scf00452.g17909, Scf00022.g3053, Scf00094.g8133, Scf00583.g19762, Scf00188.g11926, Scf00336.g15728, Scf00160.g11054, Scf00031.g3921, Scf00435.g17636, Scf00628.g20225,
Scf00421.g17390, Scf00014.g2067, ctg12776.g26868, Scf00096.g8276, Scf00158.g10951, Scf00533.g19114, Scf00054.g5783, Scf00132.g9984, Scf00768.g21583, Scf00254.g13900, Scf00539.g19196, Scf00011.g1744, Scf04192.g26392, Scf00456.g17995, Scf00213.g12769, Scf04007.g26350, Scf00920.g22730, Scf00370.g16418, Scf00414.g17250, Scf00509.g18793, Scf00943.g22854, Scf01132.g23859, Scf00085.g7664, Scf00031.g3867, Scf00621.g20162,
Scf01125.g23829, Scf00296.g14911, Scf00408.g17158, Scf00064.g6458, Scf01064.g23550, Scf00105.g8742, Scf00044.g5038, Scf00438.g17668, Scf01365.g24630, Scf00572.g19621, Scf00878.g22436, Scf00009.g1539, Scf00001.g38, Scf00374.g16505, Scf01030.g23359, Scf01135.g23870, Scf00188.g11919, Scf00815.g21983, Scf00298.g14969, Scf00618.g20131, Scf00007.g1231, Scf00472.g18238, Scf00030.g3811, Scf00139.g10245, Scf00019.g2714,
Scf00533.g19118, Scf00297.g14955, Scf00342.g15868, Scf00608.g20034, ctg13933.g26965, Scf00572.g19620, Scf00342.g15869, Scf00085.g7661, Scf02451.g25853, Scf00001.g288, Scf00331.g15627, Scf02014.g25567, Scf00034.g4143, Scf00010.g1699, Scf00177.g11579, Scf00038.g4481, Scf00014.g2078, Scf00017.g2513, Scf00104.g8658, Scf00274.g14379, Scf00047.g5217, Scf00005.g996, Scf00006.g1077, Scf00196.g12178, Scf00186.g11870,
Scf00130.g9913, Scf00590.g19840, Scf03713.g26276, Scf00030.g3815, Scf01428.g24791, Scf00062.g6308, Scf00029.g3662, Scf00186.g11843, Scf00022.g3065, Scf00001.g6, Scf00091.g7991, Scf01609.g25123, Scf00376.g16546, Scf01088.g23664, Scf00346.g15938, Scf02215.g25715, Scf00022.g2980, Scf00122.g9557, Scf00076.g7084, Scf00662.g20587, Scf00286.g14686, Scf00386.g16728, Scf00116.g9232, Scf00224.g13086, Scf00010.g1698,
Scf00034.g4139, Scf00884.g22482, Scf00185.g11816, Scf00045.g5082, Scf00138.g10182, Scf00040.g4637, Scf00198.g12264, Scf00097.g8320, ctg35343.g27950, Scf00130.g9897, Scf00151.g10687, Scf00016.g2321, Scf00230.g13274, Scf00917.g22709, ctg14621.g27017, Scf00053.g5717, Scf00171.g11435, Scf00422.g17407, Scf00042.g4863, Scf00206.g12554, Scf03528.g26247, Scf00030.g3807, Scf00029.g3658, Scf00028.g3587, Scf00203.g12426,
Scf00043.g4937, Scf01607.g25122, Scf00626.g20205, Scf00450.g17887, Scf00741.g21324, Scf00095.g8222, Scf00032.g3950, Scf00077.g7167, Scf00001.g108, Scf00108.g8860, Scf00006.g1182, Scf00042.g4820, Scf00086.g7722, Scf00768.g21582, Scf02293.g25766, Scf00026.g3423, Scf01585.g25094, Scf00164.g11222, Scf00060.g6169, Scf00006.g1139, Scf00876.g22423, Scf00001.g294, Scf00314.g15296, Scf00374.g16508, Scf00017.g2461,
Scf00600.g19948, Scf00097.g8335, Scf00063.g6369, Scf00011.g1769, ctg10061.g26598, Scf00716.g21086, Scf00059.g6106, Scf00872.g22399, Scf00115.g9195, Scf00098.g8371, Scf00340.g15840, Scf00727.g21201, Scf01226.g24231, Scf00046.g5177, Scf00166.g11269, Scf00173.g11496, Scf00201.g12381, Scf00004.g747, Scf00168.g11342, Scf00262.g14090, Scf00397.g16962, Scf00968.g23020, Scf00455.g17974, Scf00378.g16581, Scf00239.g13526,
Scf00188.g11942, Scf00332.g15656, Scf00414.g17263, Scf00136.g10126, Scf00032.g4006, Scf01088.g23665, Scf00441.g17730, Scf00741.g21326, Scf00590.g19835, ctg26575.g27649, Scf00077.g7175, Scf00056.g5872, Scf00015.g2205, Scf01242.g24283, Scf00987.g23139, Scf00202.g12395, Scf00034.g4140, Scf00008.g1369, Scf00431.g17553, Scf00300.g15007, Scf00039.g4540, Scf01268.g24355, Scf00069.g6769, Scf00229.g13255, Scf00300.g15008,
Scf01125.g23828, Scf00358.g16194, Scf00233.g13373, Scf01835.g25410, Scf00035.g4206, Scf00142.g10345, Scf00012.g1850, Scf00057.g5992, Scf00501.g18692, Scf00357.g16178, Scf00059.g6114, Scf00049.g5408, Scf00655.g20520, Scf00553.g19380, Scf00001.g165, Scf00064.g6438, Scf00583.g19751, Scf00138.g10180, Scf00041.g4730, Scf00715.g21078, Scf00118.g9333, Scf00315.g15319, Scf03524.g26244, Scf01882.g25446, Scf01085.g23648,
Scf00121.g9487, Scf04652.g26522, Scf00142.g10347, Scf01988.g25548, Scf00064.g6431, ctg10527.g26636, Scf01071.g23578, Scf00008.g1452, Scf00034.g4152, Scf00048.g5313, Scf00267.g14217, Scf00449.g17863, Scf00093.g8089, Scf00029.g3682, Scf00177.g11578, Scf00112.g9061, Scf00444.g17796, Scf00025.g3252, Scf00194.g12116, Scf00114.g9139, Scf00052.g5599, Scf00816.g21988, Scf00294.g14844, Scf00024.g3223, Scf00610.g20060,
Scf00101.g8490, Scf00264.g14126, Scf00565.g19522, Scf00050.g5448, ctg15810.g27098, Scf00001.g168, Scf00078.g7228, Scf00060.g6179, Scf00060.g6175, Scf00539.g19198, Scf00325.g15507, Scf00532.g19097, Scf00080.g7360, Scf00168.g11337, Scf01440.g24821, Scf00096.g8250, Scf04652.g26521, Scf00003.g606, Scf00485.g18431, Scf00851.g22252, Scf00046.g5168, Scf00082.g7501, Scf00021.g2922, Scf00839.g22150, Scf00271.g14294,
Scf00187.g11899, Scf00122.g9554, Scf00200.g12326, Scf00056.g5905, Scf00183.g11746, Scf00826.g22059, Scf00021.g2964, Scf00253.g13846, Scf00573.g19632, Scf00025.g3284, Scf00087.g7778, Scf00105.g8732, Scf00115.g9178, Scf00091.g7976, Scf00387.g16766, Scf00079.g7280, Scf01223.g24223, ctg10527.g26637, Scf00043.g4911, Scf00073.g6959, Scf00468.g18180, Scf00533.g19112, Scf00728.g21211, Scf00170.g11429, Scf00026.g3419,
Scf00032.g3958, Scf00006.g1194, Scf00608.g20040, Scf00192.g12038, Scf00141.g10327, Scf00063.g6370, Scf01756.g25308, ctg23001.g27499, Scf00466.g18137, Scf00054.g5781, Scf00387.g16758, Scf00430.g17540, ctg15811.g27099, Scf00639.g20338, Scf00203.g12425, Scf00514.g18876, Scf00197.g12236, Scf00005.g1034, Scf00001.g103, Scf00948.g22891, Scf00342.g15873, Scf00880.g22448, Scf00040.g4622, Scf00164.g11208, Scf00034.g4153,
Scf00449.g17877, Scf01389.g24684, Scf01072.g23581, Scf00005.g1040, Scf00379.g16605, Scf00064.g6447, Scf00449.g17870, Scf00049.g5423, Scf00100.g8443, Scf01260.g24334, Scf00129.g9838, Scf01246.g24289, Scf02799.g26009, Scf00246.g13691, Scf01631.g25156, Scf04039.g26357, Scf01504.g24954, Scf00168.g11347, Scf00368.g16407, Scf00001.g375, Scf00082.g7484, Scf00437.g17666, Scf01325.g24520, Scf00090.g7901, Scf00375.g16527,
Scf00350.g16029, Scf00828.g22078, Scf00734.g21265, Scf00146.g10472, Scf00047.g5276, Scf00081.g7425, Scf00072.g6877, Scf00728.g21210, Scf00015.g2227, Scf00090.g7898, Scf00178.g11605, Scf00035.g4240, Scf01131.g23856, Scf00154.g10789, Scf00301.g15037, Scf00661.g20574, Scf00626.g20204, Scf00001.g320, Scf00063.g6401, Scf00446.g17830, Scf00003.g691, Scf00114.g9147, Scf00804.g21904, Scf00055.g5831, Scf00689.g20819,
Scf00107.g8809, Scf00513.g18870, ctg12094.g26801, Scf00007.g1230, ctg17730.g27215, Scf00314.g15286, Scf00021.g2868, Scf00386.g16735, Scf00696.g20900, Scf00140.g10266, Scf00392.g16845, Scf02126.g25667, Scf00048.g5309, Scf00417.g17322, Scf00042.g4822, Scf00066.g6576, Scf00023.g3111, Scf00920.g22726, Scf02006.g25564, Scf00427.g17472, Scf00846.g22213, Scf00880.g22450, Scf00091.g7963, Scf00153.g10739, Scf00036.g4290,
Scf00544.g19274, Scf00573.g19628, Scf00051.g5540, Scf00277.g14456, Scf00054.g5746, Scf00096.g8257, Scf00004.g756, Scf01029.g23356, Scf01011.g23244, Scf00044.g5000, Scf00019.g2713, Scf00287.g14707, Scf00035.g4239, Scf00153.g10733, Scf00204.g12492, Scf01134.g23863, Scf00078.g7227, Scf00455.g17966, Scf00001.g365, Scf00002.g493, Scf00201.g12384, Scf01007.g23222, Scf00021.g2929, Scf00127.g9781, Scf00067.g6648,
Scf00731.g21244, Scf00839.g22145, Scf00111.g8979, Scf00381.g16646, Scf00511.g18835, Scf00235.g13421, Scf00027.g3462, Scf00340.g15832, Scf00267.g14193, Scf00334.g15696, Scf00092.g8053, Scf00780.g21685, Scf00637.g20315, Scf00461.g18077, Scf00766.g21562, Scf00889.g22515, Scf00781.g21704, Scf00530.g19074, Scf00020.g2844, Scf00069.g6776, Scf00175.g11551, Scf00387.g16763, Scf00048.g5281, Scf00239.g13532, Scf00191.g12007,
Scf00239.g13527, Scf00082.g7518, Scf00011.g1728, Scf00254.g13877, Scf01890.g25459, Scf00101.g8491, Scf00031.g3865, Scf00282.g14578, Scf00001.g114, Scf00123.g9601, Scf01190.g24103, Scf00351.g16058, Scf00026.g3351, Scf01134.g23864, Scf01143.g23918, Scf00900.g22599, Scf00123.g9591, Scf00185.g11803, Scf00008.g1422, Scf00083.g7525, Scf01058.g23501, Scf01683.g25232, Scf00020.g2795, Scf00671.g20681, Scf01661.g25193,
Scf00098.g8343, Scf00029.g3667, Scf00028.g3559, Scf00749.g21396, Scf00091.g7965, Scf00055.g5796, Scf01882.g25447, Scf00096.g8245, Scf00564.g19508
